Organism: Paroceanicella profunda. Proteins placed by automatic annotation (unreviewed entries).

Sub-pathway: AMP from IMP
Step 1 of 2: adenylosuccinate synthase (EC 6.3.4.4). Genes: purA (FDP22_14155, A0A5B8FWE5)
  IMP + L-aspartate + GTP = N(6)-(1,2-dicarboxyethyl)-AMP + GDP + phosphate + 2 H(+) [RHEA:15753]
Step 2 of 2: adenylosuccinate lyase (EC 4.3.2.2). Genes: FDP22_08660 (A0A5B8FYT1)
  N(6)-(1,2-dicarboxyethyl)-AMP = fumarate + AMP [RHEA:16853]
  (2S)-2-[5-amino-1-(5-phospho-beta-D-ribosyl)imidazole-4-carboxamido]succinate = 5-amino-1-(5-phospho-beta-D-ribosyl)imidazole-4-carboxamide + fumarate [RHEA:23920]

Pathway: AMP biosynthesis via de novo pathway (purine metabolism) in Paroceanicella profunda.
